CTP biosynthesis via de novo pathway in Solimicrobium silvestre

Class: Pyrimidine metabolism. Proteins placed by automatic annotation (unreviewed entries).

Sub-pathway: UDP from UMP (UMPK route)
Step 1 of 1: UMP kinase (EC 2.7.4.22). Genes: pyrH (S2091_3064, A0A2S9GWR9)
  UMP + ATP = UDP + ADP [RHEA:24400]

Sub-pathway: CTP from UDP
Step 2 of 2: CTP synthase (glutamine hydrolyzing) (EC 6.3.4.2). Genes: pyrG (S2091_3011, A0A2S9GXA3)
  UTP + L-glutamine + ATP + H2O = CTP + L-glutamate + ADP + phosphate + 2 H(+) [RHEA:26426]
  UTP + NH4(+) + ATP = CTP + ADP + phosphate + 2 H(+) [RHEA:16597]
  L-glutamine + H2O = L-glutamate + NH4(+) [RHEA:15889]
